Organism: Capsella grandiflora
Source: PlantRegMap
Method: promoter motif matches that lie in conserved elements or pass the FunTFBS conservation filter

Targets with a functional binding site (FunTFBS) (33):
Cagra.0086s0008, Cagra.0134s0006, Cagra.0147s0022, Cagra.0244s0005, Cagra.0342s0027, Cagra.0402s0049, Cagra.0417s0008, Cagra.0884s0011, Cagra.0884s0012, Cagra.0888s0033, Cagra.0922s0010, Cagra.0926s0098, Cagra.11502s0011, Cagra.12113s0007, Cagra.16070s0002, Cagra.1642s0025, Cagra.16630s0002, Cagra.1725s0099, Cagra.1735s0007, Cagra.1752s0003, Cagra.1889s0009, Cagra.24523s0002, Cagra.2799s0001, Cagra.3364s0001, Cagra.3364s0005,
Cagra.3392s0018, Cagra.4006s0008, Cagra.4093s0016, Cagra.4354s0018, Cagra.5180s0004, Cagra.6594s0027, Cagra.7458s0001, Cagra.8559s0002

Targets with a motif in a conserved element (133):
Cagra.0003s0001, Cagra.0016s0001, Cagra.0050s0056, Cagra.0062s0016, Cagra.0076s0004, Cagra.0114s0052, Cagra.0210s0007, Cagra.0210s0014, Cagra.0342s0028, Cagra.0380s0062, Cagra.0381s0006, Cagra.0430s0054, Cagra.0430s0055, Cagra.0448s0009, Cagra.0454s0002, Cagra.0487s0008, Cagra.0487s0012, Cagra.0487s0014, Cagra.0568s0081, Cagra.0569s0017, Cagra.0578s0009, Cagra.0578s0078, Cagra.0605s0036, Cagra.0612s0091, Cagra.0612s0102,
Cagra.0622s0005, Cagra.0635s0032, Cagra.0684s0032, Cagra.0686s0059, Cagra.0716s0070, Cagra.0753s0013, Cagra.0753s0014, Cagra.0799s0015, Cagra.0839s0007, Cagra.0876s0006, Cagra.0876s0036, Cagra.0887s0005, Cagra.0926s0048, Cagra.0993s0010, Cagra.0993s0103, Cagra.10015s0001, Cagra.1062s0024, Cagra.1062s0061, Cagra.1080s0001, Cagra.10840s0016, Cagra.1125s0008, Cagra.11502s0001, Cagra.1226s0098, Cagra.12562s0002, Cagra.1262s0037,
Cagra.1262s0038, Cagra.1268s0031, Cagra.12696s0003, Cagra.1301s0012, Cagra.13025s0011, Cagra.13025s0012, Cagra.1317s0018, Cagra.1317s0067, Cagra.1317s0068, Cagra.1365s0001, Cagra.1398s0012, Cagra.1418s0001, Cagra.1504s0028, Cagra.1504s0036, Cagra.1511s0001, Cagra.1517s0004, Cagra.1561s0054, Cagra.1562s0010, Cagra.15822s0004, Cagra.1629s0059, Cagra.1642s0003, Cagra.16435s0006, Cagra.1664s0001, Cagra.1671s0185, Cagra.1681s0006,
Cagra.1696s0012, Cagra.1725s0091, Cagra.1725s0097, Cagra.1725s0098, Cagra.1742s0024, Cagra.1843s0003, Cagra.1914s0024, Cagra.1968s0026, Cagra.1968s0075, Cagra.2026s0013, Cagra.2111s0001, Cagra.21986s0008, Cagra.2418s0015, Cagra.2471s0012, Cagra.2492s0001, Cagra.2515s0031, Cagra.2564s0006, Cagra.2564s0020, Cagra.2636s0021, Cagra.2968s0019, Cagra.2969s0006, Cagra.3166s0005, Cagra.3166s0039, Cagra.3182s0003, Cagra.3217s0004,
Cagra.3285s0014, Cagra.3467s0049, Cagra.3501s0126, Cagra.3517s0004, Cagra.3527s0017, Cagra.3696s0004, Cagra.3704s0005, Cagra.3706s0045, Cagra.3706s0051, Cagra.3706s0052, Cagra.3782s0017, Cagra.3782s0019, Cagra.3790s0009, Cagra.3812s0002, Cagra.3954s0016, Cagra.4003s0031, Cagra.4093s0003, Cagra.4138s0033, Cagra.4348s0003, Cagra.4395s0070, Cagra.4395s0141, Cagra.4395s0193, Cagra.4395s0194, Cagra.4686s0007, Cagra.5017s0014,
Cagra.5557s0001, Cagra.6845s0066, Cagra.7053s0002, Cagra.7055s0009, Cagra.7242s0003, Cagra.7250s0006, Cagra.7254s0018, Cagra.8407s0001

Regulon: Cagra.3517s0048 targets
